Amino acid metabolism > biosynthesis > serine family > non-photorespiratory serine
Galdieria sulphuraria, MapMan bin assignment (Mercator4 X4, Ensembl Plants 39)

Identifier: 4.1.4.1
Parent bin: Amino acid metabolism > biosynthesis > serine family
Child terms with annotated genes: Amino acid metabolism > biosynthesis > serine family > non-photorespiratory serine > phosphoglycerate dehydrogenase (2); Amino acid metabolism > biosynthesis > serine family > non-photorespiratory serine > phosphoserine phosphatase (1)

Amino acid metabolism > biosynthesis > serine family > non-photorespiratory serine > phosphoglycerate dehydrogenase (2):
- Gasu_01690 (D-3-phosphoglycerate dehydrogenase)
- Gasu_15570 (D-3-phosphoglycerate dehydrogenase)

Amino acid metabolism > biosynthesis > serine family > non-photorespiratory serine > phosphoserine phosphatase (1):
Gasu_59090
